A KEGG organism pathway
Organism: Xanthomonas fragariae (Prokaryotes > Bacteria > other Gammaproteobacteria > Xanthomonas)
The steps and any description are KEGG's general ones. This genome's genes are matched to them by orthology.

## Reaction sequence 1
1) alpha-D-Glucose => alpha-D-Glucose 6-phosphate. ATP + alpha-D-Glucose <=> ADP + alpha-D-Glucose 6-phosphate (R01786, EC 2.7.1.2). Catalysed by glucokinase: BER92_11590, BER92_13745.
2) alpha-D-Glucose 6-phosphate <=> D-Fructose 6-phosphate (R13199, EC 5.3.1.9). Catalysed by glucose-6-phosphate isomerase: BER92_10820.
3) D-Fructose 6-phosphate => D-Fructose 1,6-bisphosphate. ATP + D-Fructose 6-phosphate <=> ADP + D-Fructose 1,6-bisphosphate (R00756, EC 2.7.1.11). Catalysed by ATP-dependent phosphofructokinase / diphosphate-dependent phosphofructokinase: BER92_03420.
4) D-Fructose 1,6-bisphosphate <=> Glycerone phosphate + D-Glyceraldehyde 3-phosphate (R01068, EC 4.1.2.13). Catalysed by fructose-bisphosphate aldolase, class I: BER92_16780.
5) Glycerone phosphate <=> D-Glyceraldehyde 3-phosphate. D-Glyceraldehyde 3-phosphate <=> Glycerone phosphate (R01015, EC 5.3.1.1). Catalysed by triosephosphate isomerase (TIM): BER92_07225.
6) D-Glyceraldehyde 3-phosphate <=> 3-Phospho-D-glyceroyl phosphate. D-Glyceraldehyde 3-phosphate + Orthophosphate + NAD+ <=> 3-Phospho-D-glyceroyl phosphate + NADH + H+ (R01061, EC 1.2.1.12). Catalysed by glyceraldehyde 3-phosphate dehydrogenase (phosphorylating): BER92_16890.
7) 3-Phospho-D-glyceroyl phosphate <=> 3-Phospho-D-glycerate. ATP + 3-Phospho-D-glycerate <=> ADP + 3-Phospho-D-glyceroyl phosphate (R01512, EC 2.7.2.3). Catalysed by phosphoglycerate kinase: BER92_16795.
8) 3-Phospho-D-glycerate <=> 2-Phospho-D-glycerate. 2-Phospho-D-glycerate <=> 3-Phospho-D-glycerate (R01518, EC 5.4.2.11). Catalysed by 2,3-bisphosphoglycerate-dependent phosphoglycerate mutase: gpmA (BER92_13280).
9) 2-Phospho-D-glycerate <=> Phosphoenolpyruvate. 2-Phospho-D-glycerate <=> Phosphoenolpyruvate + H2O (R00658, EC 4.2.1.11). Catalysed by enolase 1/2/3: BER92_08745.
10) Phosphoenolpyruvate => Pyruvate. ATP + Pyruvate <=> ADP + Phosphoenolpyruvate (R00200, EC 2.7.1.40). Catalysed by pyruvate kinase: BER92_16785.

## Further reactions
- D-Fructose 1,6-bisphosphate => D-Fructose 6-phosphate. D-Fructose 1,6-bisphosphate + H2O <=> D-Fructose 6-phosphate + Orthophosphate (R00762, EC 3.1.3.11). Catalysed by fructose-1,6-bisphosphatase I: BER92_01980.
- Pyruvate + Thiamin diphosphate => 2-(alpha-Hydroxyethyl)thiamine diphosphate. Pyruvate + Thiamin diphosphate <=> 2-(alpha-Hydroxyethyl)thiamine diphosphate + CO2 (R00014, EC 1.2.4.1). Catalysed by pyruvate dehydrogenase E1 component: BER92_17345.
- 2-(alpha-Hydroxyethyl)thiamine diphosphate + Enzyme N6-(lipoyl)lysine <=> [Dihydrolipoyllysine-residue acetyltransferase] S-acetyldihydrolipoyllysine + Thiamin diphosphate (R03270, EC 1.2.4.1). Catalysed by pyruvate dehydrogenase E1 component: BER92_17345.
- Enzyme N6-(dihydrolipoyl)lysine <=> Enzyme N6-(lipoyl)lysine. Enzyme N6-(dihydrolipoyl)lysine + NAD+ <=> Enzyme N6-(lipoyl)lysine + NADH + H+ (R07618, EC 1.8.1.4). Catalysed by dihydrolipoyl dehydrogenase: BER92_08035, BER92_15940.
- alpha-D-Glucose <=> beta-D-Glucose (R01602, EC 5.1.3.3). Catalysed by aldose 1-epimerase: BER92_05895.
- beta-D-Glucose => beta-D-Glucose 6-phosphate. ATP + beta-D-Glucose <=> ADP + beta-D-Glucose 6-phosphate (R01600, EC 2.7.1.2). Catalysed by glucokinase: BER92_11590, BER92_13745.
- alpha-D-Glucose 6-phosphate <=> beta-D-Glucose 6-phosphate (R02739, EC 5.1.3.15, 5.3.1.9). Catalysed by glucose-6-phosphate 1-epimerase: BER92_19070; glucose-6-phosphate isomerase: BER92_10820.
- alpha-D-Glucose 6-phosphate <=> beta-D-Fructose 6-phosphate (R02740, EC 5.3.1.9). Catalysed by glucose-6-phosphate isomerase: BER92_10820.
- D-Fructose 6-phosphate <=> D-Fructose 1,6-bisphosphate. Diphosphate + D-Fructose 6-phosphate <=> Orthophosphate + D-Fructose 1,6-bisphosphate (R00764, EC 2.7.1.90). Catalysed by ATP-dependent phosphofructokinase / diphosphate-dependent phosphofructokinase: BER92_03420.
- Pyruvate <=> Phosphoenolpyruvate. ATP + Pyruvate + H2O <=> AMP + Phosphoenolpyruvate + Orthophosphate (R00199, EC 2.7.9.2). Catalysed by pyruvate, water dikinase: BER92_11720.
- Acetate => Acetyl-CoA. ATP + Acetate + CoA <=> AMP + Diphosphate + Acetyl-CoA (R00235, EC 6.2.1.1). Catalysed by acetyl-CoA synthetase: BER92_01150.
- Ethanol <=> Acetaldehyde. Ethanol + NADP+ <=> Acetaldehyde + NADPH + H+ (R00746, EC 1.1.1.2). Catalysed by alcohol dehydrogenase (NADP+): BER92_18900.
- Ethanol <=> Acetaldehyde. Ethanol + NAD+ <=> Acetaldehyde + NADH + H+ (R00754, EC 1.1.1.1). Catalysed by alcohol dehydrogenase: BER92_02455; S-(hydroxymethyl)glutathione dehydrogenase / alcohol dehydrogenase: BER92_02985.
- D-Glucose 1-phosphate <=> alpha-D-Glucose 6-phosphate (R00959, EC 5.4.2.2). Catalysed by phosphomannomutase / phosphoglucomutase: BER92_15585, BER92_18405.

This pathway is Glycolysis / Gluconeogenesis - Xanthomonas fragariae.
KEGG pathway xfr00010
Class: Metabolism > Carbohydrate metabolism

## Modules complete in this genome
- Glycolysis, core module involving three-carbon compounds (M00002)
- Glycolysis (Embden-Meyerhof pathway), glucose => pyruvate (M00001)
